L-threonine biosynthesis in Neoundibacterium parvum

Class: Amino-acid biosynthesis. Proteins placed by automatic annotation (unreviewed entries).

Sub-pathway: L-threonine from L-aspartate
Step 1 of 5: aspartate kinase (EC 2.7.2.4). Genes: EJN92_10090 (A0A3Q9BQM8), EJN92_20675 (A0A3S5HM74)
  L-aspartate + ATP = 4-phospho-L-aspartate + ADP [RHEA:23776]
Step 2 of 5: aspartate-semialdehyde dehydrogenase (EC 1.2.1.11). Genes: asd (EJN92_01165, A0A3Q9BN37)
  L-aspartate 4-semialdehyde + phosphate + NADP(+) = 4-phospho-L-aspartate + NADPH + H(+) [RHEA:24284]
Step 4 of 5: homoserine kinase (EC 2.7.1.39). Genes: thrB (EJN92_05765, A0A3S9HHK2)
  L-homoserine + ATP = O-phospho-L-homoserine + ADP + H(+) [RHEA:13985]

Not placed at a step:
Other members. Genes: EJN92_17390 (A0A3S9HNE7)
